Organism: Triticum turgidum
Source: MapMan bin assignment (PLAZA 5.0)

Genes assigned to this bin (4):
TRITD4Av1G234380, TRITD6Av1G080380, TRITD6Bv1G084180, TRITD7Av1G025720

MapMan bin: Vesicle trafficking > Golgi-ER retrograde trafficking > Coat protein I (COPI) coatomer machinery > coat protein complex > subunit beta2
Identifier: 22.2.1.1.2
Parent bin: Vesicle trafficking > Golgi-ER retrograde trafficking > Coat protein I (COPI) coatomer machinery > coat protein complex
